A KEGG organism pathway
Organism: Ramlibacter tataouinensis (Prokaryotes > Bacteria > Betaproteobacteria > Ramlibacter)
Genes are placed on KEGG's reference pathway by orthology. The organism may not use every step.

[Reaction sequence 1]
(1) D-Fructose 6-phosphate => D-Glucosamine 6-phosphate. L-Glutamine + D-Fructose 6-phosphate <=> L-Glutamate + D-Glucosamine 6-phosphate (R00768, EC 2.6.1.16). Catalysed by glutamine---fructose-6-phosphate transaminase (isomerizing): glmS (Rta_07630), Rta_29974.
(2) D-Glucosamine 6-phosphate <=> alpha-D-Glucosamine 1-phosphate. alpha-D-Glucosamine 1-phosphate <=> D-Glucosamine 6-phosphate (R02060, EC 5.4.2.10). Catalysed by phosphoglucosamine mutase: glmM (Rta_17750).
(3) alpha-D-Glucosamine 1-phosphate => N-Acetyl-alpha-D-glucosamine 1-phosphate. Acetyl-CoA + alpha-D-Glucosamine 1-phosphate <=> CoA + N-Acetyl-alpha-D-glucosamine 1-phosphate (R05332, EC 2.3.1.157). Catalysed by bifunctional UDP-N-acetylglucosamine pyrophosphorylase / glucosamine-1-phosphate N-acetyltransferase: glmU (Rta_07530).
(4) N-Acetyl-alpha-D-glucosamine 1-phosphate => UDP-N-acetyl-alpha-D-glucosamine. UTP + N-Acetyl-alpha-D-glucosamine 1-phosphate <=> Diphosphate + UDP-N-acetyl-alpha-D-glucosamine (R00416, EC 2.7.7.23). Catalysed by bifunctional UDP-N-acetylglucosamine pyrophosphorylase / glucosamine-1-phosphate N-acetyltransferase: glmU.
(5) UDP-N-acetyl-alpha-D-glucosamine => UDP-N-acetyl-3-(1-carboxyvinyl)-D-glucosamine. Phosphoenolpyruvate + UDP-N-acetyl-alpha-D-glucosamine <=> UDP-N-acetyl-3-(1-carboxyvinyl)-D-glucosamine + Orthophosphate (R00660, EC 2.5.1.7). Catalysed by UDP-N-acetylglucosamine 1-carboxyvinyltransferase: murA (Rta_08210).
(6) UDP-N-acetyl-3-(1-carboxyvinyl)-D-glucosamine => UDP-N-acetylmuramate. UDP-N-acetylmuramate + NAD+ <=> UDP-N-acetyl-3-(1-carboxyvinyl)-D-glucosamine + NADH + H+ (R03191, EC 1.3.1.98). Catalysed by UDP-N-acetylmuramate dehydrogenase: murB (Rta_10580). Alternatively: UDP-N-acetylmuramate + NADP+ <=> UDP-N-acetyl-3-(1-carboxyvinyl)-D-glucosamine + NADPH + H+ (R03192, EC 1.3.1.98). Catalysed by UDP-N-acetylmuramate dehydrogenase: murB.

[Reaction sequence 2]
(1) 1,6-Anhydro-N-acetyl-beta-muramate => N-Acetylmuramic acid 6-phosphate. ATP + 1,6-Anhydro-N-acetyl-beta-muramate + H2O <=> ADP + N-Acetylmuramic acid 6-phosphate (R12755, EC 2.7.1.170). Catalysed by anhydro-N-acetylmuramic acid kinase: Rta_07060.
(2) N-Acetylmuramic acid 6-phosphate => N-Acetylmuramate. N-Acetylmuramic acid 6-phosphate + H2O <=> N-Acetylmuramate + Orthophosphate (R11785, EC 3.1.3.105). Catalysed by N-acetyl-D-muramate 6-phosphate phosphatase: gph (Rta_13710).
(3) N-Acetylmuramate => N-Acetylmuramic acid alpha-1-phosphate. N-Acetylmuramate + ATP <=> N-Acetylmuramic acid alpha-1-phosphate + ADP (R11024, EC 2.7.1.221). Catalysed by N-acetylmuramate 1-kinase: Rta_37910.
(4) N-Acetylmuramic acid alpha-1-phosphate => UDP-N-acetylmuramate. N-Acetylmuramic acid alpha-1-phosphate + UTP <=> UDP-N-acetylmuramate + Diphosphate (R11025, EC 2.7.7.99). Catalysed by N-acetyl-alpha-D-muramate 1-phosphate uridylyltransferase: Rta_37790.

[Reaction sequence 3]
(1) alpha-D-Galactose => alpha-D-Galactose 1-phosphate. ATP + alpha-D-Galactose <=> ADP + alpha-D-Galactose 1-phosphate (R01092, EC 2.7.1.6). Catalysed by galactokinase: galK (Rta_05040).
(2) alpha-D-Galactose 1-phosphate <=> UDP-alpha-D-galactose. UDP-glucose + alpha-D-Galactose 1-phosphate <=> D-Glucose 1-phosphate + UDP-alpha-D-galactose (R00955, EC 2.7.7.12). Catalysed by UDPglucose--hexose-1-phosphate uridylyltransferase: Rta_05030.

[Reaction sequence 4]
(1) UDP-glucose <=> UDP-alpha-D-galactose (R00291, EC 5.1.3.2). Catalysed by UDP-glucose 4-epimerase: galE (Rta_21100), galE (Rta_28270).
(2) UDP-alpha-D-galactose <=> UDP-alpha-D-galactofuranose (R00505, EC 5.4.99.9). Catalysed by UDP-galactopyranose mutase: glf (Rta_05060).

[Reaction sequence 5 (genes listed for only part of it)]
(1) alpha-D-Glucose => alpha-D-Glucose 6-phosphate. ATP + alpha-D-Glucose <=> ADP + alpha-D-Glucose 6-phosphate (R01786, EC 2.7.1.2). Catalysed by glucokinase: Rta_07340.
(2) alpha-D-Glucose 6-phosphate <=> D-Glucose 1-phosphate. Reaction R00959. No gene is listed for this step.
(3) D-Glucose 1-phosphate <=> UDP-glucose. UTP + D-Glucose 1-phosphate <=> Diphosphate + UDP-glucose (R00289, EC 2.7.7.9). Catalysed by UTP--glucose-1-phosphate uridylyltransferase: galU (Rta_31460).

[Reaction sequence 6 (genes listed for only part of it)]
(1) UDP-glucose => UDP-glucuronate. UDP-glucose + H2O + 2 NAD+ <=> UDP-glucuronate + 2 NADH + 2 H+ (R00286, EC 1.1.1.22). Catalysed by UDPglucose 6-dehydrogenase: ugd (Rta_16110).
(2) UDP-glucuronate => UDP-D-xylose. UDP-glucuronate <=> UDP-D-xylose + CO2 (R01384, EC 4.1.1.35). Catalysed by UDP-glucuronate decarboxylase: Rta_16090.
(3) UDP-D-xylose <=> UDP-L-arabinose. Reaction R01473. No gene is listed for this step.

[Further reactions]
* D-Mannose 6-phosphate <=> D-Mannose 1-phosphate (R01818, EC 5.4.2.8). Catalysed by phosphomannomutase: Rta_06865, Rta_10960.
* N-Acetyl-D-glucosamine 6-phosphate => D-Glucosamine 6-phosphate. N-Acetyl-D-glucosamine 6-phosphate + H2O <=> D-Glucosamine 6-phosphate + Acetate (R02059, EC 3.5.1.25). Catalysed by N-acetylglucosamine-6-phosphate deacetylase: nagA (Rta_29975).
* N-Acetyl-D-glucosamine => N-Acetyl-alpha-D-glucosamine 1-phosphate. N-Acetyl-D-glucosamine + ATP <=> N-Acetyl-alpha-D-glucosamine 1-phosphate + ADP (R08968, EC 2.7.1.162, 2.7.1.-). Catalysed by N-acetylmuramate 1-kinase: Rta_37910.
* D-Glucosamine => D-Glucosamine 6-phosphate. ATP + D-Glucosamine <=> ADP + D-Glucosamine 6-phosphate (R01961, EC 2.7.1.8). Catalysed by glucosamine kinase: Rta_30025.
* Chitobiose => N-Acetyl-D-glucosamine. Chitobiose + H2O <=> 2 N-Acetyl-D-glucosamine (R00022, EC 3.2.1.52). Catalysed by beta-N-acetylhexosaminidase: Rta_28360.
* alpha-D-Glucose 6-phosphate <=> beta-D-Fructose 6-phosphate (R02740, EC 5.3.1.9). Catalysed by glucose-6-phosphate isomerase: pgi (Rta_35160).
* alpha-D-Glucose 6-phosphate <=> D-Fructose 6-phosphate (R13199, EC 5.3.1.9). Catalysed by glucose-6-phosphate isomerase: pgi.
* D-Glucose 1-phosphate <=> CDP-glucose. CTP + D-Glucose 1-phosphate <=> Diphosphate + CDP-glucose (R00956, EC 2.7.7.33). Catalysed by glucose-1-phosphate cytidylyltransferase: glgC (Rta_24830).
* D-Glucose 1-phosphate => dTDP-glucose. dTTP + D-Glucose 1-phosphate <=> Diphosphate + dTDP-glucose (R02328, EC 2.7.7.24). Catalysed by glucose-1-phosphate thymidylyltransferase: rmlA1 (Rta_08700).
* UDP-L-arabinose <=> UDP-L-arabinofuranose (R09009, EC 5.4.99.9). Catalysed by UDP-galactopyranose mutase: glf.
* D-Mannose => D-Mannose 6-phosphate. Protein N(pi)-phospho-L-histidine + D-Mannose <=> Protein histidine + D-Mannose 6-phosphate (R02630, EC 2.7.1.191). Catalysed by mannose PTS system EIIA component: Rta_03440.
* D-Fructose => D-Fructose 6-phosphate. ATP + D-Fructose <=> ADP + D-Fructose 6-phosphate (R00760, EC 2.7.1.4). Catalysed by fructokinase: Rta_13720.

The pathway described above: Amino sugar and nucleotide sugar metabolism - Ramlibacter tataouinensis
KEGG pathway rta00520
Class: Metabolism > Glycan biosynthesis and metabolism

[Modules complete in this genome]
* UDP-Gal biosynthesis, Gal => UDP-Gal (M00554)
* UDP-GlcNAc biosynthesis, prokaryotes, Fru-6P => UDP-GlcNAc (M00909)
* UDP-MurNAc biosynthesis, Fru-6P => UDP-MurNAc (M00995)
* UDP-MurNAc biosynthesis, anhMurNAc => UDP-MurNAc (M00996)
* UDP-Galf biosynthesis, UDP-Glc => UDP-Galf (M01004)
